Phospholipid metabolism in Sphingomonas psychrotolerans

Class: Lipid metabolism. Proteins placed by automatic annotation (unreviewed entries).

Member: acyl phosphate:glycerol-3-phosphate acyltransferase (EC 2.3.1.275). Genes: plsY (CVN68_15565, A0A2K8MMT9)
  an acyl phosphate + sn-glycerol 3-phosphate = a 1-acyl-sn-glycero-3-phosphate + phosphate [RHEA:34075]
Member: phosphate acyltransferase (EC 2.3.1.274). Genes: plsX (CVN68_14815, A0A2K8MMK0)
  a fatty acyl-[ACP] + phosphate = an acyl phosphate + holo-[ACP] [RHEA:42292]
